2697499.4 (emmamglass/ProbioticsAndWomensHealth): Styrene degradation
Organism: Dietzia massiliensis
3 reactions and 9 genes.
The model file names no subsystems; reactions are grouped by the subsystem or pathway that their identifiers have in BiGG, VMH, KEGG or MetaCyc, so a group may be only a fragment of its pathway.
The model names genes by KEGG entries, such as mvq:MYVA_1393. These are probably homologs, not this organism's own genes.

1. Acrylamidase, EC 3.5.1.4
   Acrylamide + H2O -> Acrylate + NH3  (cytosol)
   Genes: mvq:MYVA_1393 or dit:C3V38_13565 or lagg:B0E33_10030 or dit:C3V38_01200 or dlu:A6035_03035 or fbt:D770_25305

2. rxn03799, EC 2.8.3.12
   Acetyl-CoA + Acrylate <-> Acetate + Acrylyl-CoA  (cytosol)
   Genes: dlu:A6035_03530 or zal:AZF00_05280

3. rxn03704, EC 1.13.11.2
   3-Vinylcatechol + O2 -> 2-Hydroxy-6-oxoocta-2,4,7-trienoate + H+  (cytosol)
   Genes: dit:C3V38_07255